A KEGG organism pathway
Organism: Oryx dammah (scimitar-horned oryx) (Eukaryotes > Animals > Mammals > Artiodactyla)
Projected from a reference pathway through KEGG orthologs, so not all of it need apply to this organism.

Interactions and regulation (reference wiring, genes placed by orthology)
* TLR9 activates MYD88.
* TLR2/TLR4 activates MYD88.
* HGF activates MET.
* ITGAL/ITGB2 binds ICAM1.
* CD40LG binds CD40.

Genes
* TNF (120870534): tumor necrosis factor [K03156]
* CD40 (120869122): tumor necrosis factor receptor superfamily member 5 [K03160]
* CD40LG (120882294): tumor necrosis factor ligand superfamily member 5 [K03161]
* IL1B (120851459): interleukin-1 beta [K04519]
* LRP1 (120857480): prolow-density lipoprotein receptor-related protein 1 isoform X1 [K04550]
* THBS4 (120852568): thrombospondin-4 [K04659]
* THBS3 (120855725): thrombospondin-3 [K04659]
* THBS2 (120863007): thrombospondin-2 [K04659]
* COMP (120864272): cartilage oligomeric matrix protein [K04659]
* IFNG (120857709): interferon gamma [K04687]
* MYD88 (120867827): myeloid differentiation primary response protein MyD88 isoform X1 [K04729]
* MET (120878210): hepatocyte growth factor receptor isoform X1 [K05099; EC 2.7.10.1]
* IL6 (120878073): interleukin-6 [K05405]
* IL12A (120881582): LOW QUALITY PROTEIN: interleukin-12 subunit alpha [K05406]
* CSF3 (120867206): granulocyte colony-stimulating factor [K05423]
* IL10 (120879937): interleukin-10 [K05443]
* HGF (120878117): hepatocyte growth factor isoform X1 [K05460]
* IL18 (120876254): interleukin 18 [K05482]
* ITGAL (120876507): integrin alpha-L isoform X1 [K05718]
* SDC1 (120851908): syndecan-1 [K06257]
* 120878121: platelet glycoprotein 4-like [K06259]
* 120878122: LOW QUALITY PROTEIN: platelet glycoprotein 4-like [K06259]
* 120878123: platelet glycoprotein 4 [K06259]
* ITGB2 (120881345): integrin beta-2 [K06464]
* PECAM1 (120866931): platelet endothelial cell adhesion molecule isoform X1 [K06471]
* ICAM1 (120863981): intercellular adhesion molecule 1 [K06490]
* SELE (120880269): selectin, endothelial cell [K06494]
* SELP (120880273): P-selectin isoform X1 [K06496]
* CD81 (120874166): CD81 antigen [K06508]
* ACKR1 (120855614): atypical chemokine receptor 1 [K06574]
* GYPC (120854690): glycophorin C [K06576]
* 120858819: killer cell lectin-like receptor subfamily K member 1 [K06728]
* CXCL8 (120861430): interleukin-8 [K10030]
* TLR2 (120871484): toll-like receptor 2 [K10159]
* TLR4 (120864691): toll-like receptor 4 isoform X1 [K10160]
* TLR9 (120868349): toll-like receptor 9 [K10161]
* TGFB1 (120872413): transforming growth factor beta-1 proprotein isoform X1 [K13375]
* TGFB2 (120880130): transforming growth factor beta-2 proprotein isoform X1 [K13376]
* TGFB3 (120852691): transforming growth factor beta-3 proprotein [K13377]
* 120875905: hemoglobin subunit beta-like [K13823]
* 120876628: hemoglobin subunit beta [K13823]
* 120876631: hemoglobin fetal subunit beta [K13823]
* 120866356: C-C motif chemokine 2 [K14624]
* THBS1 (120853227): thrombospondin-1 isoform X1 [K16857]
* 120858840: killer cell lectin-like receptor subfamily A [K23459]

The pathway described above: Malaria - Oryx dammah (scimitar-horned oryx)
KEGG pathway oda05144
Class: Human Diseases > Infectious disease: parasitic
